Pathway: Glycosaminoglycan degradation - Anomalospiza imberbis (cuckoo-finch)
KEGG pathway aib00531
Organism: Anomalospiza imberbis (cuckoo-finch) (Eukaryotes > Animals > Birds > Passeriformes)
Derived from the reference map by orthology, which does not show that the pathway is active here.
Only part of this genome's gene assignments is listed here.
Class: Metabolism > Glycan biosynthesis and metabolism

Heparan sulfate degradation (module M00078, complete in this genome)
Step 1: Heparan sulfate <=> (GlcA)2 (GlcN)1 (GlcNAc)1 (LIdoA)1 (S)4. Heparan sulfate + H2O <=> Heparan sulfate + G13034 (R07811, EC 3.2.1.166, 3.2.1.-). Catalysed by heparanase: HPSE (137472585); heparanase 2: HPSE2 (137478154).
Step 2: (GlcA)2 (GlcN)1 (GlcNAc)1 (LIdoA)1 (S)4 => (GlcA)2 (GlcN)1 (GlcNAc)1 (LIdoA)1 (S)3. G13034 + H2O <=> G13035 + Sulfate (R07812, EC 3.1.6.13). Catalysed by iduronate 2-sulfatase: IDS (137482566).
Step 3: (GlcA)2 (GlcN)1 (GlcNAc)1 (LIdoA)1 (S)3 => (GlcA)2 (GlcN)1 (GlcNAc)1 (S)3. G13035 + H2O <=> G13036 + L-Iduronic acid (R07813, EC 3.2.1.76). Catalysed by L-iduronidase: IDUA (137464620).
Step 4: (GlcA)2 (GlcN)1 (GlcNAc)1 (S)3 => (GlcA)2 (GlcN)1 (GlcNAc)1 (S)2. G13036 + H2O <=> G13037 + Sulfate (R07814, EC 3.10.1.1). Catalysed by N-sulfoglucosamine sulfohydrolase: SGSH (137485408).
Step 5: (GlcA)2 (GlcN)1 (GlcNAc)1 (S)2 => (GlcA)2 (GlcNAc)2 (S)2. Acetyl-CoA + G13037 <=> CoA + G13038 (R07815, EC 2.3.1.78). Catalysed by heparan-alpha-glucosaminide N-acetyltransferase: HGSNAT (137472341).
Step 6: (GlcA)2 (GlcNAc)2 (S)2 => (GlcA)2 (GlcNAc)1 (S)2. G13038 + H2O <=> G13039 + N-Acetyl-D-glucosamine (R07816, EC 3.2.1.50). Catalysed by alpha-N-acetylglucosaminidase: NAGLU (137487036).
Step 7: (GlcA)2 (GlcNAc)1 (S)2 => (GlcA)2 (GlcNAc)1 (S)1. Reaction R07817.
Step 8: (GlcA)2 (GlcNAc)1 (S)1 => (GlcA)1 (GlcNAc)1 (S)1. G13040 + H2O <=> G09660 + D-Glucuronate (R07818, EC 3.2.1.31). Catalysed by beta-glucuronidase: GUSB (137485704).
Step 9: (GlcA)1 (GlcNAc)1 (S)1 => (GlcA)1 (GlcNAc)1. G09660 + H2O <=> G02632 + Sulfate (R07819, EC 3.1.6.14). Catalysed by N-acetylglucosamine-6-sulfatase: GNS (137473963).

Dermatan sulfate degradation (module M00076, partly present)
Step 1: Dermatan sulfate => (GalNAc)2 (GlcA)1 (LIdoA)1 (S)3. Reaction R07820.
Step 2: (GalNAc)2 (GlcA)1 (LIdoA)1 (S)3 => (GalNAc)2 (GlcA)1 (LIdoA)1 (S)2. G13041 + H2O <=> G13042 + Sulfate (R07821, EC 3.1.6.13). Catalysed by iduronate 2-sulfatase: IDS.
Step 3: (GalNAc)2 (GlcA)1 (LIdoA)1 (S)2 => (GalNAc)2 (GlcA)1 (S)2. G13042 + H2O <=> G12336 + L-Iduronic acid (R07822, EC 3.2.1.76). Catalysed by L-iduronidase: IDUA.
Step 4: (GalNAc)2 (GlcA)1 (S)2 => (GalNAc)2 (GlcA)1 (S)1. Reaction R07823.
Step 5: (GalNAc)2 (GlcA)1 (S)1 => DWA-2. G13043 + H2O <=> DWA-2 + N-Acetylgalactosamine (R07824, EC 3.2.1.35). Catalysed by hyaluronoglucosaminidase: 137473825, 137473827, HYAL2 (137480543), HYAL1 (137480545), HYAL3 (137480614).

Keratan sulfate degradation (module M00079, partly present)
Step 1: Keratan sulfate => (Gal)2 (GlcNAc)2 (S)3. Reaction R07805.
Step 2: (Gal)2 (GlcNAc)2 (S)3 => (Gal)2 (GlcNAc)2 (S)2. G01945 + H2O <=> G01977 + Sulfate (R07806, EC 3.1.6.4). Catalysed by N-acetylgalactosamine-6-sulfatase: GALNS (137481465).
Step 3: (Gal)2 (GlcNAc)2 (S)2 => (Gal)1 (GlcNAc)2 (S)2. G01977 + H2O <=> G13073 + D-Galactose (R07807, EC 3.2.1.23). Catalysed by beta-galactosidase: GLB1 (137482479).
Step 4: (Gal)1 (GlcNAc)2 (S)2 => (Gal)1 (GlcNAc)2 (S)1. G13073 + H2O <=> G13074 + Sulfate (R07808, EC 3.1.6.14). Catalysed by N-acetylglucosamine-6-sulfatase: GNS.
Step 5: (Gal)1 (GlcNAc)2 (S)1 => (Gal)1 (GlcNAc)1 (S)1. Reaction R07809.

Further reactions
- (GalNAc)2 (GlcA)1 (S)2 => DWA-2. G12336 + H2O <=> DWA-2 + N-Acetylgalactosamine 4-sulfate (R07825, EC 3.2.1.35). Catalysed by hyaluronoglucosaminidase: 137473825, 137473827, HYAL2, HYAL1, HYAL3.
- Hyaluronic acid => (GlcA)2 (GlcNAc)2. Hyaluronic acid + H2O <=> Hyaluronic acid + G00526 (R10905, EC 3.2.1.35). Catalysed by hyaluronoglucosaminidase: 137473825, 137473827, HYAL2, HYAL1, HYAL3.
- (GlcA)2 (GlcNAc)2 => (GlcA)1 (GlcNAc)2. G00526 + H2O <=> G00711 + D-Glucuronate (R10830, EC 3.2.1.31). Catalysed by beta-glucuronidase: GUSB.

Modules complete in this genome
- Heparan sulfate degradation (M00078)
